Pathway: RNA polymerase - Cytobacillus solani
KEGG pathway csoa03020
Organism: Cytobacillus solani (Prokaryotes > Bacteria > Bacilli > Cytobacillus)
The steps and any description are KEGG's general ones. This genome's genes are matched to them by orthology.
Only part of this genome's gene assignments is listed here.
Class: Genetic Information Processing > Transcription

Genes
- LIS82_00835: DNA-directed RNA polymerase subunit alpha [K03040; EC 2.7.7.6]
- rpoB (LIS82_00660): DNA-directed RNA polymerase subunit beta [K03043; EC 2.7.7.6]
- rpoC (LIS82_00665): DNA-directed RNA polymerase subunit beta' [K03046; EC 2.7.7.6]
- rpoZ (LIS82_10975): DNA-directed RNA polymerase subunit omega [K03060; EC 2.7.7.6]
